Organism: Micromonas commoda. Proteins placed by automatic annotation (unreviewed entries).

Other members. Genes: MICPUN_100006 (C1E3R0), MICPUN_58063 (C1E4J7)

Pathway: L-ascorbate biosynthesis (cofactor biosynthesis) in Micromonas commoda.
